A KEGG organism pathway
Organism: Gavialis gangeticus (Gharial) (Eukaryotes > Animals > Reptiles > Crocodylia)
The steps and any description are KEGG's general ones. This genome's genes are matched to them by orthology.

Interactions and regulation (reference wiring, genes placed by orthology):
* CDKN1A/109296542 [CDKN1A] inhibits the complex of CDK6 + CCND1/CCND2/CCND3 and CCNE1/CCNE2.
* SFN inhibits the complex of CDK1 + CCNB1/CCNB2.
* ATM activates CHEK2 by phosphorylation.
* ATR activates CHEK1 by phosphorylation.
* GADD45G/GADD45A inhibits the complex of CDK1 + CCNB1/CCNB2.
* 109288405 [TNFRSF10A_B]/109299155 [TNFRSF10A_B] acts indirectly on 109301903 [CASP8].
* 109301903 [CASP8] activates CASP3.
* SIVA1 inhibits BCL2L1 and BCL2.
* SIAH1 acts indirectly on 109291564 [CYC].
* 109291564 [CYC] activates CASP9.
* CASP9 activates CASP3.
* BID acts indirectly on 109291564 [CYC].
* APAF1 activates CASP9.
* MDM4 activates MDM2.
* IGFBP3 inhibits IGF1.

Genes:
* ATM (109302675): serine-protein kinase ATM [K04728; EC 2.7.11.1]
* CHEK2 (109290633): serine/threonine-protein kinase Chk2 [K06641; EC 2.7.11.1]
* ATR (109288150): serine/threonine-protein kinase ATR isoform X1 [K06640; EC 2.7.11.1]
* CHEK1 (109291782): serine/threonine-protein kinase Chk1 isoform X1 [K02216; EC 2.7.11.1]
* GORAB (109287015): RAB6-interacting golgin [K19748]
* MDM2 (109295715): E3 ubiquitin-protein ligase Mdm2 [K06643; EC 2.3.2.27]
* MDM4 (109295228): protein Mdm4 [K10127]
* CDKN1A (109295209): cyclin-dependent kinase inhibitor 1 [K06625]
* 109296542: cyclin-dependent kinase inhibitor 1-like [K06625]
* CCND1 (109298996): G1/S-specific cyclin-D1 [K04503]
* CCND2 (109296569): G1/S-specific cyclin-D2 isoform X1 [K10151]
* CCND3 (109295394): G1/S-specific cyclin-D3 isoform X1 [K10152]
* CDK6 (109291408): cyclin-dependent kinase 6 [K02091; EC 2.7.11.22]
* CCNE1 (109289560): G1/S-specific cyclin-E1 [K06626]
* CCNE2 (109305056): G1/S-specific cyclin-E2 isoform X1 [K06626]
* SFN (109294185): 14-3-3 protein sigma [K06644]
* CCNB1 (109297749): G2/mitotic-specific cyclin-B1 isoform X1 [K05868]
* CCNB2 (109288652): G2/mitotic-specific cyclin-B2 isoform X1 [K21770]
* CDK1 (109291032): cyclin-dependent kinase 1 [K02087; EC 2.7.11.22, 2.7.11.23]
* GADD45G (109297516): growth arrest and DNA damage-inducible protein GADD45 gamma [K04402]
* GADD45A (109305422): growth arrest and DNA damage-inducible protein GADD45 alpha [K04402]
* GTSE1 (109292113): G2 and S phase-expressed protein 1 isoform X1 [K10129]
* FAS (109287468): tumor necrosis factor receptor superfamily member 6 [K04390]
* PIDD1 (109299203): p53-induced death domain-containing protein 1 isoform X1 [K10130]
* 109288405: LOW QUALITY PROTEIN: tumor necrosis factor receptor superfamily member 10A-like [K04722]
* 109299155: tumor necrosis factor receptor superfamily member 1A-like [K04722]
* 109301903: caspase-8-like isoform X1 [K04398; EC 3.4.22.61]
* BID (109296243): BH3-interacting domain death agonist isoform X1 [K04726]
* SIVA1 (109299296): LOW QUALITY PROTEIN: apoptosis regulatory protein Siva [K22744]
* BCL2L1 (109292523): bcl-2-like protein 1 [K04570]
* BCL2 (109300860): apoptosis regulator Bcl-2 [K02161]
* TP53I3 (109300205): quinone oxidoreductase PIG3 [K10133; EC 1.6.5.5]
* EI24 (109291804): etoposide-induced protein 2.4 homolog [K10134]
* PERP (109304629): p53 apoptosis effector related to PMP-22 [K10136]
* 109304812: p53 apoptosis effector related to PMP-22-like [K10136]
* ZMAT3 (109288004): zinc finger matrin-type protein 3 [K10137]
* SIAH1 (109289579): E3 ubiquitin-protein ligase SIAH1 isoform X1 [K04506; EC 2.3.2.27]
* 109291564: cytochrome c [K08738]
* APAF1 (109295891): apoptotic protease-activating factor 1 [K02084]
* CASP9 (109293786): caspase-9 [K04399; EC 3.4.22.62]
* CASP3 (109301036): caspase-3 [K02187; EC 3.4.22.56]
* AIFM2 (109290983): apoptosis-inducing factor 2 isoform X1 [K22745]
* IGFBP3 (109291656): insulin-like growth factor-binding protein 3 [K10138]
* IGF1 (109296127): insulin-like growth factor I isoform X1 [K05459]
* ADGRB1 (109305232): brain-specific angiogenesis inhibitor 1 isoform X1 [K04596]
* CD82 (109298932): CD82 antigen [K06509]
* THBS1 (109298727): thrombospondin-1 [K16857]
* SERPINB5 (109300889): serpin B5 [K10139]
* DDB2 (109298895): DNA damage-binding protein 2 [K10140]
* RRM2B (109298956): ribonucleoside-diphosphate reductase subunit M2 [K10808; EC 1.17.4.1]
* RRM2 (109300154): ribonucleoside-diphosphate reductase subunit M2 [K10808; EC 1.17.4.1]
* SESN1 (109299625): sestrin-1 isoform X1 [K10141]
* 109300563: sestrin-3-like [K10141]
* SESN3 (109303149): sestrin-3 isoform X1 [K10141]
* SESN2 (109293939): sestrin-2 [K20394]
* PTEN (109290926): phosphatidylinositol 3,4,5-trisphosphate 3-phosphatase and dual-specificity protein phosphatase PTEN [K01110; EC 3.1.3.16, 3.1.3.48, 3.1.3.67]
* TSC2 (109294404): tuberin isoform X1 [K07207]
* STEAP3 (109301382): metalloreductase STEAP3 isoform X1 [K10142; EC 1.16.1.-]
* COP1 (109305347): E3 ubiquitin-protein ligase RFWD2 [K10143; EC 2.3.2.27]
* CCNG1 (109289790): cyclin-G1 [K10145]
* CCNG2 (109297160): cyclin-G2 [K10146]
* PPM1D (109293275): protein phosphatase 1D [K10147; EC 3.1.3.16]
* TP73 (109293611): tumor protein p73 isoform X1 [K10148]

Name of this pathway: p53 signaling pathway - Gavialis gangeticus (Gharial)
KEGG pathway ggn04115
Class: Cellular Processes > Cell growth and death
